# Araip.DL86S targets

Organism: Arachis ipaensis
Source: PlantRegMap
Method: promoter scan with the factor's binding motif, no further support

Genes with the motif in their promoter (248):
Araip.CA0LR, Araip.VR494, Araip.RRH7G, Araip.X98AS, Araip.A9IDM, Araip.2GK61, Araip.LE7FX, Araip.F0MV8, Araip.7F9G9, Araip.M83DH, Araip.GU8V6, Araip.81NMG, Araip.R5U1X, Araip.F73NM, Araip.UJQ6P, Araip.6AQ21, Araip.1T7J8, Araip.626JG, Araip.T93YB, Araip.64F7L, Araip.605SY, Araip.P57FD, Araip.072GC, Araip.QVM0D, Araip.0F55Y,
Araip.M5L90, Araip.A5G20, Araip.BD3RX, Araip.HG9T7, Araip.NT2SJ, Araip.S3PPH, Araip.S9YKB, Araip.M7K26, Araip.026GV, Araip.HSV9Y, Araip.L6WV9, Araip.CF3N6, Araip.I5RYI, Araip.IN1U1, Araip.V9YKC, Araip.U5BUV, Araip.7C3BB, Araip.I7KQL, Araip.L2IVK, Araip.VX60S, Araip.JXH27, Araip.78TCQ, Araip.Y3ZQS, Araip.JF5F7, Araip.Y7XKA,
Araip.89DFU, Araip.J4KLF, Araip.V5J8M, Araip.X7NAU, Araip.G1B00, Araip.P1N43, Araip.Z0Z1W, Araip.ZE592, Araip.66YDI, Araip.4SF0H, Araip.LA8CL, Araip.SG1MJ, Araip.QIS54, Araip.C25JN, Araip.UK2C9, Araip.X9M41, Araip.W5HJS, Araip.MT4QW, Araip.H83C5, Araip.8LT3N, Araip.T06PW, Araip.RQ6P2, Araip.9H7E4, Araip.NN2SD, Araip.R4IQJ,
Araip.U73QL, Araip.8CD8E, Araip.74LFZ, Araip.XJ1LT, Araip.L434T, Araip.TR8AR, Araip.AJ99C, Araip.XA8FV, Araip.TVJ2C, Araip.DW12Y, Araip.6K1VA, Araip.3992N, Araip.R6R4P, Araip.FS41U, Araip.0LB0Z, Araip.IFR9U, Araip.T4AMJ, Araip.R5GXF, Araip.8F6MX, Araip.72F5Q, Araip.2986K, Araip.KBC8K, Araip.AZ0DK, Araip.Z4PU1, Araip.8X2GG,
Araip.IM09N, Araip.Q865J, Araip.216IR, Araip.36RIF, Araip.M0JAE, Araip.W4IRS, Araip.SR6UW, Araip.7KI77, Araip.HJY1Y, Araip.3QA6C, Araip.KZA1A, Araip.15HWR, Araip.X0A7H, Araip.UP25X, Araip.BD894, Araip.2V772, Araip.J6E5W, Araip.Y9XZZ, Araip.WU7FZ, Araip.SP8PR, Araip.N3U2H, Araip.A7PHV, Araip.QF5PU, Araip.UI0MX, Araip.KJV46,
Araip.0I6KS, Araip.YTM8V, Araip.YNS94, Araip.T0DQ5, Araip.UU92V, Araip.4A57R, Araip.G4GLJ, Araip.3B4QB, Araip.CWA2P, Araip.0J328, Araip.WIW54, Araip.XV528, Araip.HE7HA, Araip.YVU1J, Araip.RIZ14, Araip.EF3MF, Araip.P3T9T, Araip.6N93P, Araip.349ZF, Araip.GTR7Z, Araip.KUG5H, Araip.58HJG, Araip.31NKT, Araip.57KUW, Araip.Q9PST,
Araip.QA4EI, Araip.UD8YW, Araip.UK7XR, Araip.FLC82, Araip.0FB59, Araip.LL89K, Araip.YA67Z, Araip.WJ4AY, Araip.118R7, Araip.CG1RC, Araip.NU0JV, Araip.I0Y2J, Araip.9JL2H, Araip.195MJ, Araip.0X6EP, Araip.C9KG4, Araip.P75BM, Araip.8M0ZD, Araip.ERZ5M, Araip.LVL4T, Araip.WBJ1M, Araip.5F043, Araip.98KTC, Araip.Z6V79, Araip.R8QPG,
Araip.03S73, Araip.SQW86, Araip.NM39U, Araip.RDR2Q, Araip.FRS9U, Araip.H51XA, Araip.R3TVX, Araip.EY4VE, Araip.63YUF, Araip.7IA4E, Araip.X8YYD, Araip.CVV6X, Araip.6TW9A, Araip.G4PJ9, Araip.B3ACN, Araip.R1DVQ, Araip.7I2JX, Araip.R2KG3, Araip.H68NF, Araip.IW8UC, Araip.WYM3Y, Araip.J87TP, Araip.85GW5, Araip.V2TMV, Araip.4S7ZN,
Araip.AA42A, Araip.K8H07, Araip.QXI8C, Araip.1SH3C, Araip.NTG9S, Araip.X8TW3, Araip.ZX2QX, Araip.84L6B, Araip.EJJ5S, Araip.L904H, Araip.2E8B3, Araip.27DBR, Araip.EM5UC, Araip.HQ7SW, Araip.99Y2R, Araip.RL6MC, Araip.GM42W, Araip.3C72S, Araip.65I8T, Araip.TI8FQ, Araip.X73IU, Araip.K86BU, Araip.PUB53, Araip.WW4VY, Araip.VK84T,
Araip.PRH99, Araip.MS2G4, Araip.084F0, Araip.ER14W, Araip.T3CCW, Araip.Y6IR4, Araip.W8EZM, Araip.D0ST6, Araip.Z3BCI, Araip.76JTT, Araip.CV8WE, Araip.T1YIW, Araip.B7UAE, Araip.QV6MR, Araip.1Y1GX, Araip.UA25L, Araip.AG8ZN, Araip.DU3BQ, Araip.FC9FG, Araip.N7K3Y, Araip.BHM77, Araip.IYI5L, Araip.L3IGY
